D-ribose degradation in Staphylococcus lloydii

Class: Carbohydrate metabolism. Proteins placed by automatic annotation (unreviewed entries).

Sub-pathway: D-ribose 5-phosphate from beta-D-ribopyranose
Step 1 of 2: D-ribose pyranase (EC 5.4.99.62). Genes: rbsD (ISP08_00830, A0A7T1B088)
  beta-D-ribopyranose = beta-D-ribofuranose [RHEA:25432]
Step 2 of 2: ribokinase (EC 2.7.1.15). Genes: rbsK (ISP08_00835, A0A7T1B055)
  D-ribose + ATP = D-ribose 5-phosphate + ADP + H(+) [RHEA:13697]
